# Mknk2
Organism: Rattus norvegicus (translated from human by orthology)
Modification: phosphorylation
Protein name: MAP kinase-interacting serine/threonine-protein kinase 2

Substrates and sites (the sources may list a subunit or partner of the modifying enzyme):
- Chrm2: Ser232 [PhosphoSite, phosphoELM]; Ser234 [PhosphoSite, phosphoELM]; Thr271 [PhosphoSite, phosphoELM]; Ser282 [PhosphoSite, phosphoELM]; Ser283 [PhosphoSite, phosphoELM]; Ser286 [PhosphoSite, phosphoELM]; Thr287 [PhosphoSite, phosphoELM]; Ser288 [PhosphoSite, phosphoELM]; Ser290 [PhosphoSite, phosphoELM]; Ser294 [PhosphoSite, phosphoELM]; Thr302 [PhosphoSite, phosphoELM]; Thr307 [PhosphoSite, phosphoELM]; Ser309 [PhosphoSite, phosphoELM]; Thr310 [PhosphoSite, phosphoELM]; Ser311 [PhosphoSite, phosphoELM]
- Eif4e: Ser209 [HPRD, KEA, PhosphoNetworks, PhosphoSite, REACH, RLIMS-P, SIGNOR, Sparser, dbPTM, phosphoELM; PMID 12897141, 9155017, 11463832, 11723111, 7782323, 8662663, 95301551, 9878069, 11154262, 15851026, 16540463, 17724079, 20374746, 20722422, 21734645, 21949767, 22392765, 23550651, 24504069, 25193863, 25403230, 26097864, 26268528, 27050281, 7665584]
- Hnrnpa1: Ser192 [dbPTM; PMID 16111636]
- Mc4r: Thr312 [HPRD, PhosphoSite, phosphoELM]
- Plec: Ser4645 [PhosphoSite, REACH; PMID 23843618]